Organism: Chenopodium quinoa
Source: MapMan bin assignment (MapMan store resource 546)

Genes assigned to this bin (1):
- aur62025007-ra

MapMan bin: Amino acid metabolism > amino acid degradation > branched-chain amino acids > isovaleryl-CoA-dehydrogenase (IVDH)
Identifier: 4.6.7.3
Parent bin: Amino acid metabolism > amino acid degradation > branched-chain amino acids
